A KEGG organism pathway
Organism: Pelotomaculum thermopropionicum (Prokaryotes > Bacteria > Clostridia > Pelotomaculum)
Genes are placed on KEGG's reference pathway by orthology. The organism may not use every step.

Reaction sequence 1 (genes listed for only part of it)
Step 1: Chorismate => 3-[(1-Carboxyvinyl)oxy]benzoate. Chorismate <=> 3-[(1-Carboxyvinyl)oxy]benzoate + H2O (R10666, EC 4.2.1.151). Catalysed by chorismate dehydratase: PTH_0208, PTH_1436.
Step 2: 3-[(1-Carboxyvinyl)oxy]benzoate => 6-Amino-6-deoxyfutalosine. S-Adenosyl-L-methionine + 3-[(1-Carboxyvinyl)oxy]benzoate + H2O <=> 6-Amino-6-deoxyfutalosine + L-Methionine + HCO3- (R10667, EC 2.5.1.120). Catalysed by aminodeoxyfutalosine synthase: ThiH (PTH_0209).
Step 3: 6-Amino-6-deoxyfutalosine => Dehypoxanthine futalosine. Reaction R10668. No gene is listed for this step.
Step 4: Dehypoxanthine futalosine => Cyclic dehypoxanthine futalosine. Dehypoxanthine futalosine + S-Adenosyl-L-methionine <=> Cyclic dehypoxanthine futalosine + 5'-Deoxyadenosine + L-Methionine (R08588, EC 1.21.98.1). Catalysed by cyclic dehypoxanthinyl futalosine synthase: ThiH (PTH_0207).
Step 5: Cyclic dehypoxanthine futalosine => 1,4-Dihydroxy-6-naphthoate. Reaction R08589. No gene is listed for this step.

Further reactions
- 4-Hydroxybenzoate + all-trans-Polyprenyl diphosphate => 4-Hydroxy-3-polyprenylbenzoate. all-trans-Polyprenyl diphosphate + 4-Hydroxybenzoate <=> 4-Hydroxy-3-polyprenylbenzoate + Diphosphate (R05000, EC 2.5.1.39). Catalysed by 4-hydroxybenzoate polyprenyltransferase: UbiA (PTH_1437).
- 2-Methoxy-6-all-trans-polyprenyl-1,4-benzoquinol => 5-Methoxy-2-methyl-3-(all-trans-polyprenyl)benzene-1,4-diol. S-Adenosyl-L-methionine + 2-Methoxy-6-all-trans-polyprenyl-1,4-benzoquinol <=> S-Adenosyl-L-homocysteine + 5-Methoxy-2-methyl-3-(all-trans-polyprenyl)benzene-1,4-diol (R09737, EC 2.1.1.201). Catalysed by demethylmenaquinone methyltransferase / 2-methoxy-6-polyprenyl-1,4-benzoquinol methylase: UbiE (PTH_1439).
- Demethylmenaquinol => Menaquinol. Demethylmenaquinol + S-Adenosyl-L-methionine <=> Menaquinol + S-Adenosyl-L-homocysteine (R09736, EC 2.1.1.163). Catalysed by demethylmenaquinone methyltransferase / 2-methoxy-6-polyprenyl-1,4-benzoquinol methylase: UbiE.
- 4-Hydroxy-3-polyprenylbenzoate => 2-Polyprenylphenol. 2-Polyprenylphenol + CO2 <=> 4-Hydroxy-3-polyprenylbenzoate (R04985, EC 4.1.1.98). Catalysed by 4-hydroxy-3-polyprenylbenzoate decarboxylase: UbiD (PTH_1438); flavin prenyltransferase: UbiX (PTH_0896).
- 2-Polyprenyl-6-methoxy-1,4-benzoquinone + S-Adenosyl-L-methionine <=> 2-Polyprenyl-3-methyl-6-methoxy-1,4-benzoquinone + S-Adenosyl-L-homocysteine (R08774). Catalysed by demethylmenaquinone methyltransferase / 2-methoxy-6-polyprenyl-1,4-benzoquinol methylase: UbiE.

This pathway is Ubiquinone and other terpenoid-quinone biosynthesis - Pelotomaculum thermopropionicum.
KEGG pathway pth00130
Class: Metabolism > Metabolism of cofactors and vitamins
